Protein biosynthesis > ribosome biogenesis > large ribosomal subunit (LSU) > LSU processome > pre-60S ribosomal subunit nuclear assembly > ARPF2-ARRS1 assembly complex > component ARRS1
Triticum dicoccoides, MapMan bin assignment (PLAZA 5.0)

Identifier: 17.1.2.2.1.11.2
Parent bin: Protein biosynthesis > ribosome biogenesis > large ribosomal subunit (LSU) > LSU processome > pre-60S ribosomal subunit nuclear assembly > ARPF2-ARRS1 assembly complex

Genes assigned to this bin (5):
LOC119324456, LOC119362517, TRIDC1BG010360-1502, TRIDC1BG010360-91956, TRIDC6AG011500
